CDP-diacylglycerol biosynthesis in Morchella conica CCBAS932

Class: Phospholipid metabolism. Proteins placed by automatic annotation (unreviewed entries).

Sub-pathway: CDP-diacylglycerol from sn-glycerol 3-phosphate
Step 3 of 3: phosphatidate cytidylyltransferase (EC 2.7.7.41). Genes: P167DRAFT_492550 (A0A3N4KU94)
  a 1,2-diacyl-sn-glycero-3-phosphate + CTP + H(+) = a CDP-1,2-diacyl-sn-glycerol + diphosphate [RHEA:16229]

Not placed at a step:
Other members. Genes: P167DRAFT_525216 (A0A3N4KND2)
